1,4-dihydroxy-2-naphthoate biosynthesis in Halogranum gelatinilyticum

Class: Quinol/quinone metabolism. Proteins placed by automatic annotation (unreviewed entries).

Sub-pathway: 1,4-dihydroxy-2-naphthoate from chorismate
Step 2 of 7: 2-succinyl-5-enolpyruvyl-6-hydroxy-3-cyclohexene-1-carboxylic-acid synthase (EC 2.2.1.9). Genes: menD (SAMN04487949_2512, A0A1G9VUI9)
  isochorismate + 2-oxoglutarate + H(+) = 5-enolpyruvoyl-6-hydroxy-2-succinyl-cyclohex-3-ene-1-carboxylate + CO2 [RHEA:25593]
Step 4 of 7: o-succinylbenzoate synthase (EC 4.2.1.113). Genes: menC (SAMN04487949_2518, A0A1G9VUN0)
  (1R,6R)-6-hydroxy-2-succinyl-cyclohexa-2,4-diene-1-carboxylate = 2-succinylbenzoate + H2O [RHEA:10196]
Step 5 of 7: o-succinylbenzoate--CoA ligase (EC 6.2.1.26). Genes: menE (SAMN04487949_2508, A0A1G9VU04)
  2-succinylbenzoate + ATP + CoA = 2-succinylbenzoyl-CoA + AMP + diphosphate [RHEA:17009]
Step 6 of 7: 1,4-dihydroxy-2-naphthoyl-CoA synthase (EC 4.1.3.36). Genes: menB (SAMN04487949_2515, A0A1G9VUF6)
  2-succinylbenzoyl-CoA + H(+) = 1,4-dihydroxy-2-naphthoyl-CoA + H2O [RHEA:26562]
